Pathway: Pantothenate and CoA biosynthesis - Methanosarcina hadiensis
KEGG pathway mhab00770
Organism: Methanosarcina hadiensis (Prokaryotes > Archaea > Methanobacteriota > Methanosarcina)
Genes are placed on KEGG's reference pathway by orthology. The organism may not use every step.
Only part of this genome's gene assignments is listed here.
Class: Metabolism > Metabolism of cofactors and vitamins

Reactions
Pantetheine 4'-phosphate <=> Dephospho-CoA. ATP + Pantetheine 4'-phosphate <=> Diphosphate + Dephospho-CoA (R03035, EC 2.7.7.3). Catalysed by pantetheine-phosphate adenylyltransferase: RSJ42_11275.
L-Aspartate => beta-Alanine. L-Aspartate <=> beta-Alanine + CO2 (R00489, EC 4.1.1.11). Catalysed by tyrosine decarboxylase / aspartate 1-decarboxylase: mfnA (RSJ42_16000).
Pyruvate => (S)-2-Acetolactate. (S)-2-Acetolactate + CO2 <=> 2 Pyruvate (R00226, EC 2.2.1.6). Catalysed by acetolactate synthase I/III small subunit: ilvN (RSJ42_12385).
(S)-2-Acetolactate => (R)-2,3-Dihydroxy-3-methylbutanoate. (R)-2,3-Dihydroxy-3-methylbutanoate + NADP+ <=> (S)-2-Acetolactate + NADPH + H+ (R04439, EC 1.1.1.86). Catalysed by ketol-acid reductoisomerase: ilvC (RSJ42_12380).
(R)-2,3-Dihydroxy-3-methylbutanoate => 3-Methyl-2-oxobutanoic acid. (R)-2,3-Dihydroxy-3-methylbutanoate <=> 3-Methyl-2-oxobutanoic acid + H2O (R04441, EC 4.2.1.9). Catalysed by dihydroxy-acid dehydratase: ilvD (RSJ42_03080).

Modules complete in this genome
Valine/isoleucine biosynthesis, pyruvate => valine / 2-oxobutanoate => isoleucine (M00019)
